Pentose and glucuronate interconversion in Halomonas halmophila

Class: Carbohydrate metabolism. Proteins placed by automatic annotation (unreviewed entries).

Member: mannonate dehydratase (EC 4.2.1.8). Genes: uxuA (HHA01_23620, A0A4Y4F3U2)
  D-mannonate = 2-dehydro-3-deoxy-D-gluconate + H2O [RHEA:20097]
